Organism: Brachybacterium avium. Proteins placed by automatic annotation (unreviewed entries).

Sub-pathway: L-homoserine from L-aspartate
Step 1 of 3: aspartate kinase (EC 2.7.2.4). Genes: CFK39_06705 (A0A220UBY0)
  L-aspartate + ATP = 4-phospho-L-aspartate + ADP [RHEA:23776]
Step 2 of 3: aspartate-semialdehyde dehydrogenase (EC 1.2.1.11). Genes: asd (CFK39_06700, A0A220UBG1)
  L-aspartate 4-semialdehyde + phosphate + NADP(+) = 4-phospho-L-aspartate + NADPH + H(+) [RHEA:24284]
Step 3 of 3: homoserine dehydrogenase (EC 1.1.1.3). Genes: CFK39_02070 (A0A220UA92)
  L-homoserine + NAD(+) = L-aspartate 4-semialdehyde + NADH + H(+) [RHEA:15757]
  L-homoserine + NADP(+) = L-aspartate 4-semialdehyde + NADPH + H(+) [RHEA:15761]

Sub-pathway: O-acetyl-L-homoserine from L-homoserine
Step 1 of 1: homoserine O-acetyltransferase (EC 2.3.1.31). Genes: metXA (CFK39_15110, A0A220UGR3)
  L-homoserine + acetyl-CoA = O-acetyl-L-homoserine + CoA [RHEA:13701]

Not placed at a step:
Other members. Genes: CFK39_09455 (A0A220UDK3)

Pathway: L-methionine biosynthesis via de novo pathway (amino-acid biosynthesis) in Brachybacterium avium.
